One subsystem of EMBL GEMs Sanguibacter marinus DSM 19083, a genome-scale metabolic model of Sanguibacter marinus DSM 19083: 6 reactions and 3 genes.
The model file names no subsystems; reactions are grouped by the subsystem or pathway that their identifiers have in BiGG, VMH, KEGG or MetaCyc, so a group may be only a fragment of its pathway.

reaction | equation | compartment | EC | gene rule | PMID
4 hydroxyphenylacetate 3 monooxygenase FADH2 | Flavin adenine dinucleotide reduced + O2 + 4-Hydroxyphenylacetate => Flavin adenine dinucleotide oxidized + H2O + 3-4-Dihydroxyphenylacetate | cytosol | 1.14.14.9 | WP_093377310.1 | -
3 4 dihydroxyphenylacetate 2 3 dioxygenase | O2 + 3-4-Dihydroxyphenylacetate => H+ + 2-Hydroxy-5-carboxymethylmuconate-Semialdehyde | cytosol | 1.13.11.15 | - | -
4 hydroxyphenylacetate 3 monooxygenase nadh | H+ + Nicotinamide adenine dinucleotide - reduced + O2 + 4-Hydroxyphenylacetate => H2O + Nicotinamide adenine dinucleotide + 3-4-Dihydroxyphenylacetate | cytosol | 1.14.14.9 | WP_093376113.1 or WP_093377310.1 | -
5 carboxy 2 oxohept 3 enedioate decarboxylation | H+ + 5-Carboxy-2-oxohept-3-enedioate => CO2 + 2-Hydroxyhepta-2-4-dienedioate | cytosol | - | WP_093377159.1 | -
2hh24dd hydratase | H2O + 2-Hydroxyhepta-2-4-dienedioate => 4-Hydroxy-2-ketopimelate | cytosol | - | - | -
4h2kpi Lyase | 4-Hydroxy-2-ketopimelate => Pyruvate + Succinic semialdehyde | cytosol | 4.1.2.52 | - | -

Subsystem: 4 hydroxyphenylacetate catabolism